A KEGG organism pathway
Organism: Sphaerobacter thermophilus (Prokaryotes > Bacteria > Thermomicrobiota > Sphaerobacter)
Projected from a reference pathway through KEGG orthologs, so not all of it need apply to this organism.

Reactions:
* Squalene <=> Diploptene (R07322, EC 5.4.99.17). Catalysed by squalene-hopene/tetraprenyl-beta-curcumene cyclase: Sthe_2007.
* Squalene => Diplopterol. Squalene + H2O <=> Diplopterol (R07323, EC 4.2.1.129). Catalysed by squalene-hopene/tetraprenyl-beta-curcumene cyclase: Sthe_2007.

Name of this pathway: Sesquiterpenoid and triterpenoid biosynthesis - Sphaerobacter thermophilus
KEGG pathway sti00909
Class: Metabolism > Metabolism of terpenoids and polyketides
